Organism: Stappia sediminis. Proteins placed by automatic annotation (unreviewed entries).

Sub-pathway: L-alanine and anthranilate from L-kynurenine
Step 1 of 1: kynureninase (EC 3.7.1.3). Genes: kynU (GR183_15320, A0A7X3S8Y5)
  3-hydroxy-L-kynurenine + H2O = 3-hydroxyanthranilate + L-alanine + H(+) [RHEA:25143]
  L-kynurenine + H2O = anthranilate + L-alanine + H(+) [RHEA:16813]

Pathway: L-kynurenine degradation (amino-acid degradation) in Stappia sediminis.
